Protein homeostasis > proteolysis > metallopeptidase activities > FtsH endopeptidase activities > FtsH mitochondrial protease complexes > FtsH3/10 matrix-AAA protease heterodimers > component Fts3/10
Physcomitrium patens, MapMan bin assignment (PLAZA 5.0)

Identifier: 19.4.5.8.1.2.1
Parent bin: Protein homeostasis > proteolysis > metallopeptidase activities > FtsH endopeptidase activities > FtsH mitochondrial protease complexes > FtsH3/10 matrix-AAA protease heterodimers

Genes assigned to this bin (3):
- Pp3c11_1240
- LOC112285180 (ATP-dependent zinc metalloprotease FTSH 8, mitochondrial)
- LOC112278290 (ATP-dependent zinc metalloprotease FTSH 8, mitochondrial)
